KDO(2)-lipid A biosynthesis in Pantoea conspicua

Class: Glycolipid biosynthesis. Proteins placed by automatic annotation (unreviewed entries).

Sub-pathway: KDO(2)-lipid A from CMP-3-deoxy-D-manno-octulosonate and lipid IV(A)
Step 3 of 4: Kdo2-lipid IVA acyltransferase (EC 2.3.1.241). Genes: lpxL (HA41_14045, A0A1X1BU57)
  an alpha-Kdo-(2->4)-alpha-Kdo-(2->6)-lipid IVA + a fatty acyl-[ACP] = an alpha-Kdo-(2->4)-alpha-Kdo-(2->6)-(acyl)-lipid IVA + holo-[ACP] [RHEA:69396]
Step 4 of 4: acyl-Kdo2-lipid IVA acyltransferase (EC 2.3.1.243). Genes: lpxM (HA41_05800, A0A1X1BZC9)
  an alpha-Kdo-(2->4)-alpha-Kdo-(2->6)-(acyl)-lipid IVA + a fatty acyl-[ACP] = an alpha-Kdo-(2->4)-alpha-Kdo-(2->6)-lipid A + holo-[ACP] [RHEA:69400]

Not placed at a step:
Other members. Genes: acpP (HA41_08210, A0A1X1BXT9)
